Phaseic acid biosynthesis

Organism: Brachypodium distachyon
Source: Plant Reactome R-BDI-1119609; GO: phaseic acid biosynthetic process (GO:0010379)

Inferred computationally, by protein orthology, from the curated rice pathway; names of forms and residue numbers follow that pathway's proteins.

Parent pathway: Secondary metabolism

Steps:

Step 1: (+)-abscisic acid 8'-hydroxylase
Reaction: ABA + NADPH + H+ + O2 -> 8'-hydroxyabscisate + NADP+ + H2O
Compartment: cytosol
Catalysed by: LOC100837492, (+)-abscisic acid 8'-hydroxylase activity (EC 1.14.14.137)
Where:
  ABA = (+)-abscisate

Participating genes (1): LOC100837492